# Other types of O-glycan biosynthesis - Streptomyces hundungensis
KEGG pathway shun00514
Organism: Streptomyces hundungensis (Prokaryotes > Bacteria > Actinomycetota > Streptomyces)
Genes are placed on KEGG's reference pathway by orthology. The organism may not use every step.
Class: Metabolism > Glycan biosynthesis and metabolism

[Reactions]
Dolichyl phosphate D-mannose + [Protein]-L-serine <=> Dolichyl phosphate + G13027 (R07620, EC 2.4.1.109). Catalysed by dolichyl-phosphate-mannose-protein mannosyltransferase: pmt (DWB77_04513).
